UDP-alpha-D-glucuronate biosynthesis in Pseudomonas wadenswilerensis

Class: Nucleotide-sugar biosynthesis. Proteins placed by automatic annotation (unreviewed entries).

Sub-pathway: UDP-alpha-D-glucuronate from UDP-alpha-D-glucose
Step 1 of 1: UDP-glucose 6-dehydrogenase (EC 1.1.1.22). Genes: udg (CCOS864_02386, A0A380T0C3)
  UDP-alpha-D-glucose + 2 NAD(+) + H2O = UDP-alpha-D-glucuronate + 2 NADH + 3 H(+) [RHEA:23596]
